Organism: Citrus sinensis

Inferred computationally, by protein orthology, from the curated rice pathway; names of forms and residue numbers follow that pathway's proteins.

Steps (the source gives no order):

1. Naringenin-chalcone synthase
Inputs: 4-coumaroyl-CoA + coumaroyl-CoA + 3 Mal-CoA
Outputs: apigenin + 3 CO2 + 4 CoA-SH
Compartment: cytosol
Catalyst: chalcone synthase, naringenin-chalcone synthase activity (EC 2.3.1.74)
Where:
  Mal-CoA = malonyl-CoA(5-)
  CoA-SH = coenzyme A(4-)
  chalcone synthase = any of Homologues of chalcone synthase (LOC_OS11G32650.1), Homologues of chalcone synthase (LOC_OS07G11440.1)
  Homologues of chalcone synthase (LOC_OS11G32650.1) = any of orange1.1g016111m, orange1.1g016569m, orange1.1g016361m
  Homologues of chalcone synthase (LOC_OS07G11440.1) = any of orange1.1g016094m, orange1.1g016330m, orange1.1g036844m, orange1.1g044410m, orange1.1g017693m, orange1.1g016081m

2. Naringenin 3-dioxygenase
Inputs: naringenin + O2 + 2OG
Outputs: CO2 + SUCCA + dihydrokaempferol
Compartment: cytosol
Catalyst: naringenin,3-dioxygenase, flavanone 3-dioxygenase activity (EC 1.14.11.9)
Where:
  naringenin = (S)-naringenin
  2OG = 2-oxoglutarate(2-)
  SUCCA = succinate(2-)
  naringenin,3-dioxygenase = any of Homologues of flavonol synthase/flavanone 3-hydroxylase (LOC_OS11G25060.1), Homologues of naringenin,2-oxoglutarate 3-dioxygenase (LOC_OS04G56700.1)
  Homologues of flavonol synthase/flavanone 3-hydroxylase (LOC_OS11G25060.1) = any of orange1.1g017934m, orange1.1g018097m
  Homologues of naringenin,2-oxoglutarate 3-dioxygenase (LOC_OS04G56700.1) = any of orange1.1g017946m, orange1.1g022556m, orange1.1g018041m

3. 4-coumaroyl-CoA+coumaroyl-CoA+malonyl-CoA+NADPH->isoliquiritigenin+coenzyme A+CO2+NADP++H2O
Inputs: 4-coumaroyl-CoA + coumaroyl-CoA + NADPH + 3 Mal-CoA + H+
Outputs: isoliquiritigenin + 3 CO2 + NADP+ + H2O + 4 CoA-SH
Compartment: cytosol
Catalyst: chalcone synthase, acyltransferase activity, transferring groups other than amino-acyl groups (EC 2.3.1)

Members (14): orange1.1g016081m, orange1.1g016094m, orange1.1g016111m, orange1.1g016330m, orange1.1g016361m, orange1.1g016569m, orange1.1g017693m, orange1.1g017934m, orange1.1g017946m, orange1.1g018041m, orange1.1g018097m, orange1.1g022556m, orange1.1g036844m, orange1.1g044410m

These steps make up the pathway: Flavonoid biosynthesis
Plant Reactome R-CSI-1119531; GO: flavonoid biosynthetic process (GO:0009813)

Parent pathway: Secondary metabolism